Organism: Pseudofrankia asymbiotica. Proteins placed by automatic annotation (unreviewed entries).

Sub-pathway: (R)-pantoate from 3-methyl-2-oxobutanoate
Step 1 of 2: 3-methyl-2-oxobutanoate hydroxymethyltransferase (EC 2.1.2.11). Genes: panB (BL253_33405, A0A1V2I1X0)
  (6R)-5,10-methylene-5,6,7,8-tetrahydrofolate + 3-methyl-2-oxobutanoate + H2O = 2-dehydropantoate + (6S)-5,6,7,8-tetrahydrofolate [RHEA:11824]
Step 2 of 2: 2-dehydropantoate 2-reductase (EC 1.1.1.169). Genes: BL253_07300 (A0A1V2IFP2)
  (R)-pantoate + NADP(+) = 2-dehydropantoate + NADPH + H(+) [RHEA:16233]

Sub-pathway: beta-alanine from L-aspartate
Step 1 of 1: aspartate 1-decarboxylase (EC 4.1.1.11). Genes: panD (BL253_32575, A0A1V2I1Q0)
  L-aspartate + H(+) = beta-alanine + CO2 [RHEA:19497]

Sub-pathway: (R)-pantothenate from (R)-pantoate and beta-alanine
Step 1 of 1: pantoate--beta-alanine ligase (AMP-forming) (EC 6.3.2.1). Genes: panC (BL253_17910, A0A1V2IBG1)
  (R)-pantoate + beta-alanine + ATP = (R)-pantothenate + AMP + diphosphate + H(+) [RHEA:10912]

Pathway: (R)-pantothenate biosynthesis (cofactor biosynthesis) in Pseudofrankia asymbiotica.
